Organism: Hydrogenivirga caldilitoris. Proteins placed by automatic annotation (unreviewed entries).

Other members. Genes: lspA (BCF55_0483, A0A497XMR1)

Pathway: lipoprotein biosynthesis (signal peptide cleavage) (protein modification) in Hydrogenivirga caldilitoris.
